Folate Metabolism in Gulosibacter molinativorax DSM 13485
Subsystem of EMBL GEMs Gulosibacter molinativorax DSM 13485, a genome-scale metabolic model of Gulosibacter molinativorax DSM 13485. It holds 8 reactions and 6 genes.
The model file names no subsystems; reactions are grouped by the subsystem or pathway that their identifiers have in BiGG, VMH, KEGG or MetaCyc, so a group may be only a fragment of its pathway.

1. Alkaline phosphatase  Dihydroneopterin, EC 3.1.3.1
   2-Amino-4-hydroxy-6-(erythro-1,2,3-trihydroxypropyl)dihydropteridine triphosphate + 3 H2O → Dihydroneopterin + 2 H+ + 3 Phosphate  (cytosol)
   Genes: WP_051266049.1

2. Glycolaldehyde dehydrogenase, EC 1.2.1.21
   Glycolaldehyde + H2O + NAD+ → Glycolate + 2 H+ + NADH  (cytosol)
   Genes: WP_026936266.1

3. 2-amino-4-hydroxy-6-hydroxymethyldihydropteridine diphosphokinase
   ATP + 2 Amino 4 hydroxy 6 hydroxymethyl 7 8 dihydropteridine → AMP + H+ + 2 Amino 4 hydroxy 6 hydroxymethyl 7 8 dihydropteridine diphosphate  (cytosol)
   Genes: WP_084147390.1

4. Dihydropteroate synthase, EC 2.5.1.15
   4-Aminobenzoate + 2 Amino 4 hydroxy 6 hydroxymethyl 7 8 dihydropteridine diphosphate → Dihydropteroate + Diphosphate  (cytosol)
   Genes: WP_084147397.1

5. Methylenetetrahydrofolate dehydrogenase (NADP), EC 1.5.1.5
   5,10-Methylenetetrahydrofolate + NADP+ ⇌ 5,10-Methenyltetrahydrofolate + NADPH  (cytosol)
   Genes: WP_026935869.1

6. Methenyltetrahydrofolate cyclohydrolase, EC 3.5.4.9
   H2O + 5,10-Methenyltetrahydrofolate ⇌ 10-Formyltetrahydrofolate + H+  (cytosol)
   Genes: WP_026935869.1

7. Formyltetrahydrofolate deformylase, EC 3.5.1.10
   10-Formyltetrahydrofolate + H2O → Formate + H+ + 5,6,7,8-Tetrahydrofolate  (cytosol)
   Genes: WP_026935871.1

8. Methylenetetrahydrofolate dehydrogenase  NAD, EC 1.5.1.15
   5,10-Methylenetetrahydrofolate + NAD+ → 5,10-Methenyltetrahydrofolate + NADH  (cytosol)
   Genes: WP_026935869.1